Cobalamine/B12 biosynthesis in Pseudosulfitobacter pseudonitzschiae SMR1

Genome GCF_002222635.1 (Alphaproteobacteria); 20 of 24 orthologous groups present.

- CysG, Uroporphyrinogen-III C-methyltransferase (COG0007; EC 2.1.1.107): SULPSESMR1_RS04900 (WP_089419811.1, 459 aa), SULPSESMR1_RS05735 (WP_089419952.1, 464 aa), SULPSESMR1_RS13835 (WP_089421355.1, 239 aa)
  uroporphyrinogen III + 2 S-adenosyl-L-methionine = precorrin-2 + 2 S-adenosyl-L-homocysteine + H(+)
- CobF, Precorrin-2 methylase (COG2243; EC 2.1.1.130): SULPSESMR1_RS13800 (WP_089421348.1, 246 aa), SULPSESMR1_RS13845 (WP_240311411.1, 255 aa)
  precorrin-2 + S-adenosyl-L-methionine = precorrin-3A + S-adenosyl-L-homocysteine + H(+)
- CobJ, Precorrin-3B methylase (COG1010; EC 2.1.1.131): SULPSESMR1_RS13805 (WP_089421349.1, 255 aa)
  precorrin-3B + S-adenosyl-L-methionine = precorrin-4 + S-adenosyl-L-homocysteine + 3 H(+)
- CobM, Precorrin-4 methylase (COG2875; EC 2.1.1.133;EC 2.1.1.271): SULPSESMR1_RS13825 (WP_089421353.1, 264 aa)
  precorrin-4 + S-adenosyl-L-methionine = precorrin-5 + S-adenosyl-L-homocysteine; Co-precorrin-4 + S-adenosyl-L-methionine = Co-precorrin-5A + S-adenosyl-L-homocysteine + H(+)
- CobK, Precorrin-6x reductase (COG2099; EC 1.3.1.54): SULPSESMR1_RS08635 (WP_089420449.1, 246 aa), SULPSESMR1_RS13810 (WP_089421350.1, 256 aa)
  precorrin-6B + NADP(+) = precorrin-6A + NADPH + 2 H(+)
- CobL, Precorrin-6B methylase 1 (COG2241; EC 2.1.1.132): SULPSESMR1_RS13815 (WP_089421351.1, 399 aa)
  precorrin-6B + 2 S-adenosyl-L-methionine = precorrin-8X + 2 S-adenosyl-L-homocysteine + CO2 + 3 H(+)
- CobL, Precorrin-6B methylase 2 (COG2242; EC 2.1.1.132): SULPSESMR1_RS13815 (WP_089421351.1, 399 aa)
  precorrin-6B + 2 S-adenosyl-L-methionine = precorrin-8X + 2 S-adenosyl-L-homocysteine + CO2 + 3 H(+)
- CobH, Precorrin-8X methylmutase CbiC/CobH (COG2082; EC 5.4.99.61): SULPSESMR1_RS13795 (WP_089421347.1, 209 aa)
  precorrin-8X + 3 H(+) = hydrogenobyrinate
- CobB, Cobyrinic acid a,c-diamide synthase (COG1797; EC 6.3.5.9;EC6.3.5.11): SULPSESMR1_RS13830 (WP_089421354.1, 351 aa)
  hydrogenobyrinate + 2 L-glutamine + 2 ATP + 2 H2O = hydrogenobyrinate a,c-diamide + 2 L-glutamate + 2 ADP + 2 phosphate + 2 H(+); cob(II)yrinate + 2 L-glutamine + 2 ATP + 2 H2O = cob(II)yrinate a,c diamide + 2 L-glutamate + 2 ADP + 2 phosphate + 2 H(+)
- CobN, Cobalamin biosynthesis protein CobN, Mg-chelatase (COG1429; EC 6.6.1.2): SULPSESMR1_RS13785 (WP_089421345.1, 1102 aa)
  hydrogenobyrinate a,c-diamide + Co(2+) + ATP + H2O = cob(II)yrinate a,c diamide + ADP + phosphate + 5 H(+)
- CobT2, Cobalamin biosynthesis cobaltochelatase CobT subunit (COG4547; EC 6.6.1.2): SULPSESMR1_RS09520 (WP_089420597.1, 625 aa)
  hydrogenobyrinate a,c-diamide + Co(2+) + ATP + H2O = cob(II)yrinate a,c diamide + ADP + phosphate + 5 H(+)
- BtuR, ATP:corrinoid adenosyltransferase (COG2109; EC 2.5.1.17): SULPSESMR1_RS14925 (WP_089421543.1, 197 aa)
  (1) 2 cob(II)alamin + reduced [electron-transfer flavoprotein] + 2 ATP = 2 adenosylcob(III)alamin + 2 triphosphate + oxidized [electron-transfer flavoprotein] + 3 H(+). (2) 2 cob(II)yrinate a,c diamide + reduced [electron-transfer flavoprotein] + 2 ATP = 2 adenosylcob(III)yrinate a,c-diamide + 2 triphosphate + oxidized [electron-transfer flavoprotein] + 3 H(+)
- PduO, Cob(II)alamin adenosyltransferase (COG2096; EC 2.5.1.17): SULPSESMR1_RS13075 (WP_089421215.1, 190 aa)
  (1) 2 cob(II)alamin + reduced [electron-transfer flavoprotein] + 2 ATP = 2 adenosylcob(III)alamin + 2 triphosphate + oxidized [electron-transfer flavoprotein] + 3 H(+). (2) 2 cob(II)yrinate a,c diamide + reduced [electron-transfer flavoprotein] + 2 ATP = 2 adenosylcob(III)yrinate a,c-diamide + 2 triphosphate + oxidized [electron-transfer flavoprotein] + 3 H(+)
- CobQ, Cobyric acid synthase (COG1492; EC 6.3.5.10): SULPSESMR1_RS10430 (WP_089420758.1, 484 aa)
  adenosylcob(III)yrinate a,c-diamide + 4 L-glutamine + 4 ATP + 4 H2O = adenosylcob(III)yrate + 4 L-glutamate + 4 ADP + 4 phosphate + 4 H(+)
- CbiB, Cobalamin biosynthesis protein CobD/CbiB (COG1270; EC 6.3.1.10): SULPSESMR1_RS13325 (WP_089421262.1, 302 aa)
  (1) (R)-1-aminopropan-2-yl phosphate + adenosylcob(III)yrate + ATP = adenosylcob(III)inamide phosphate + ADP + phosphate + H(+). (2) (R)-1-aminopropan-2-ol + adenosylcob(III)yrate + ATP = adenosylcob(III)inamide + ADP + phosphate + H(+)
- CobU, Adenosyl cobinamide kinase/adenosyl cobinamide phosphate guanylyltransferase (COG2087; EC 2.7.7.62;EC 2.7.1.156): SULPSESMR1_RS00290 (WP_250161462.1, 168 aa)
  adenosylcob(III)inamide phosphate + GTP + H(+) = adenosylcob(III)inamide-GDP + diphosphate; (1) adenosylcob(III)inamide + GTP = adenosylcob(III)inamide phosphate + GDP + H(+). (2) adenosylcob(III)inamide + ATP = adenosylcob(III)inamide phosphate + ADP + H(+)
- CobS, Cobalamin synthase CobS (adenosylcobinamide-GDP ribazoletransferase) (COG0368; EC 2.7.8.26): SULPSESMR1_RS09860 (WP_089420658.1, 249 aa)
  (1) alpha-ribazole + adenosylcob(III)inamide-GDP = adenosylcob(III)alamin + GMP + H(+). (2) alpha-ribazole 5'-phosphate + adenosylcob(III)inamide-GDP = adenosylcob(III)alamin 5'-phosphate + GMP + H(+)
- CbiG, Cobalt-precorrin 5A hydrolase (COG2073; EC 3.7.1.12): SULPSESMR1_RS13820 (WP_089421352.1, 122 aa)
  Co-precorrin-5A + H2O = Co-precorrin-5B + acetaldehyde + H(+)
- CobT, NaMN:DMB phosphoribosyltransferase (COG2038; EC 2.4.2.21): SULPSESMR1_RS09855 (WP_089420657.1, 336 aa)
  5,6-dimethylbenzimidazole + nicotinate beta-D-ribonucleotide = alpha-ribazole 5'-phosphate + nicotinate + H(+)
- CbiZ, Adenosylcobinamide hydrolase (COG1865; EC 3.5.1.90): SULPSESMR1_RS04870 (WP_089419806.1, 219 aa)
  adenosylcob(III)inamide + H2O = (R)-1-aminopropan-2-ol + adenosylcob(III)yrate
Not found in this genome: CobY (COG2266), CbiK (COG4822), SirB (COG2138), CbiD (COG1903)
